Organism: Mycolicibacterium helvum. Proteins placed by automatic annotation (unreviewed entries).

Member: pyridoxal 5'-phosphate synthase (glutamine hydrolyzing) (EC 4.3.3.6). Genes: pdxS (MHEL_46520, A0A7I7TD78)
  aldehydo-D-ribose 5-phosphate + D-glyceraldehyde 3-phosphate + L-glutamine = pyridoxal 5'-phosphate + L-glutamate + phosphate + 3 H2O + H(+) [RHEA:31507]
Member: pyridoxal 5'-phosphate synthase (glutamine hydrolyzing) (EC 4.3.3.6); glutaminase (EC 3.5.1.2). Genes: pdxT (MHEL_46540, A0A7I7TCZ2)
  aldehydo-D-ribose 5-phosphate + D-glyceraldehyde 3-phosphate + L-glutamine = pyridoxal 5'-phosphate + L-glutamate + phosphate + 3 H2O + H(+) [RHEA:31507]
  L-glutamine + H2O = L-glutamate + NH4(+) [RHEA:15889]

Pathway: pyridoxal 5'-phosphate biosynthesis (cofactor biosynthesis) in Mycolicibacterium helvum.
